Pathway: Selenocompound metabolism - Bacillus aerius
KEGG pathway baei00450
Organism: Bacillus aerius (Prokaryotes > Bacteria > Bacilli > Bacillus)
Projected from a reference pathway through KEGG orthologs, so not all of it need apply to this organism.
Class: Metabolism > Metabolism of other amino acids

Reactions
* L-Selenocysteine => L-Alanine + Hydrogen selenide. L-Selenocysteine + Reduced acceptor <=> Hydrogen selenide + L-Alanine + Acceptor (R03599, EC 4.4.1.16). Catalysed by cysteine desulfurase / selenocysteine lyase: RE735_04315.
* Selenate => Adenylyl selenate. ATP + Selenate <=> Diphosphate + Adenylyl selenate (R04929, EC 2.7.7.4). Catalysed by sulfate adenylyltransferase: sat (RE735_12045).
* L-Selenocysteine => L-Selenocystathionine. O-Phosphorylhomoserine + L-Selenocysteine <=> L-Selenocystathionine + Orthophosphate (R04944, EC 2.5.1.48). Catalysed by cystathionine gamma-synthase: RE735_13655.
* L-Selenocystathionine => Selenohomocysteine. L-Selenocystathionine + H2O <=> Selenohomocysteine + Ammonia + Pyruvate (R04941, EC 4.4.1.13). Catalysed by cysteine-S-conjugate beta-lyase: metC (RE735_13650); cysteine-S-conjugate beta-lyase: RE735_04825.
* Selenohomocysteine => L-Selenomethionine. Selenohomocysteine + 5-Methyltetrahydropteroyltri-L-glutamate <=> L-Selenomethionine + Tetrahydropteroyltri-L-glutamate (R09365, EC 2.1.1.13, 2.1.1.14). Catalysed by 5-methyltetrahydropteroyltriglutamate--homocysteine methyltransferase: metE (RE735_13285); methionine synthase / methylenetetrahydrofolate reductase (NADH): RE735_14100.
* L-Selenomethionine => Selenomethionyl-tRNA(Met). ATP + L-Selenomethionine + tRNA(Met) <=> AMP + Diphosphate + Selenomethionyl-tRNA(Met) (R04773, EC 6.1.1.10). Catalysed by methionyl-tRNA synthetase: metG (RE735_00240).
* L-Selenocysteine => L-Selenocystathionine. O-Succinyl-L-homoserine + L-Selenocysteine <=> L-Selenocystathionine + Succinate (R04946, EC 2.5.1.48). Catalysed by cystathionine gamma-synthase: RE735_13655.
* Selenite => Hydrogen selenide. Hydrogen selenide + 3 NADP+ + 3 H2O <=> Selenite + 3 NADPH + 5 H+ (R03596, EC 1.8.1.9). Catalysed by thioredoxin reductase (NADPH): trxB (RE735_03505).
* Methylselenic acid => Methaneselenol. 2 NADPH + 2 H+ + Methylselenic acid <=> 2 NADP+ + 2 H2O + Methaneselenol (R09372, EC 1.8.1.9). Catalysed by thioredoxin reductase (NADPH): trxB.
